Organism: Buttiauxella agrestis ATCC 33320. Proteins placed by automatic annotation (unreviewed entries).

Sub-pathway: dTMP from thymine
Step 1 of 2: thymidine phosphorylase (EC 2.4.2.4); pyrimidine-nucleoside phosphorylase (EC 2.4.2.2). Genes: deoA (GBAG_3544, A0A085G2E2)
  thymidine + phosphate = 2-deoxy-alpha-D-ribose 1-phosphate + thymine [RHEA:16037]

Pathway: dTMP biosynthesis via salvage pathway (pyrimidine metabolism) in Buttiauxella agrestis ATCC 33320.
